Thiamine diphosphate biosynthesis in Solobacterium moorei F0204

Class: Cofactor biosynthesis. Proteins placed by automatic annotation (unreviewed entries).

Member: tRNA uracil 4-sulfurtransferase (EC 2.8.1.4). Genes: thiI (HMPREF9430_01597, E7MQ72)
  [ThiI sulfur-carrier protein]-S-sulfanyl-L-cysteine + a uridine in tRNA + 2 reduced [2Fe-2S]-[ferredoxin] + ATP + H(+) = [ThiI sulfur-carrier protein]-L-cysteine + a 4-thiouridine in tRNA + 2 oxidized [2Fe-2S]-[ferredoxin] + AMP + diphosphate [RHEA:24176]
  [ThiS sulfur-carrier protein]-C-terminal Gly-Gly-AMP + S-sulfanyl-L-cysteinyl-[cysteine desulfurase] + AH2 = [ThiS sulfur-carrier protein]-C-terminal-Gly-aminoethanethioate + L-cysteinyl-[cysteine desulfurase] + A + AMP + 2 H(+) [RHEA:43340]
